# Homologous recombination - Alteromonas macleodii English Channel 673
KEGG pathway amg03440
Organism: Alteromonas macleodii English Channel 673 (Prokaryotes > Bacteria > other Gammaproteobacteria > Alteromonas)
Derived from the reference map by orthology, which does not show that the pathway is active here.
Class: Genetic Information Processing > Replication and repair

Homologous recombination (HR) is essential for the accurate repair of DNA double-strand breaks (DSBs), potentially lethal lesions. HR takes place in the late S-G2 phase of the cell cycle and involves the generation of a single-stranded region of DNA, followed by strand invasion, formation of a Holliday junction, DNA synthesis using the intact strand as a template, branch migration and resolution. It is investigated that RecA/Rad51 family proteins play a central role. The breast cancer susceptibility protein Brca2 and the RecQ helicase BLM (Bloom syndrome mutated) are tumor suppressors that maintain genome integrity, at least in part, through HR.

Genes:
AMEC673_03425: single-stranded-DNA-specific exonuclease RecJ [K07462; EC 3.1.-.-]
AMEC673_00955: single-strand binding protein [K03111]
AMEC673_00015: recombinational DNA repair ATPase [K03629]
AMEC673_03435: DNA repair protein RecO [K03584]
AMEC673_04330: recombinase A [K03553]
AMEC673_00080: DNA polymerase I [K02335; EC 2.7.7.7]
AMEC673_06120: Holliday junction DNA helicase motor protein [K03550]
ruvB (AMEC673_06125): Holliday junction DNA helicase RuvB [K03551; EC 5.6.2.4]
AMEC673_06115: Holliday junction resolvase [K01159; EC 3.1.21.10]
AMEC673_00580: ATP-dependent DNA helicase RecG [K03655; EC 5.6.2.4]
AMEC673_11295: exodeoxyribonuclease V subunit beta [K03582; EC 3.1.11.5]
AMEC673_11300: exodeoxyribonuclease V subunit gamma [K03583; EC 3.1.11.5]
AMEC673_11290: exodeoxyribonuclease V subunit alpha [K03581; EC 3.1.11.5]
AMEC673_04630: DNA polymerase III subunit alpha [K02337; EC 2.7.7.7]
AMEC673_00010: DNA polymerase III subunit beta [K02338; EC 2.7.7.7]
AMEC673_12535: DNA polymerase III subunits gamma and tau [K02343; EC 2.7.7.7]
AMEC673_08695: putative DNA polymerase III subunit delta [K02340; EC 2.7.7.7]
AMEC673_08030: DNA polymerase III subunit delta [K02341; EC 2.7.7.7]
AMEC673_07835: DNA polymerase III subunit epsilon [K02342; EC 2.7.7.7]
AMEC673_16620: putative DNA polymerase [K02342; EC 2.7.7.7]
AMEC673_15390: DNA polymerase III subunit chi [K02339; EC 2.7.7.7]
AMEC673_17320: primosome assembly protein PriA [K04066; EC 5.6.2.4]
AMEC673_19555: flavodoxin [K02317]
